phospholipases

Organism: Zea mays CML333
Source: MaizeGDB_E2P2_CML333 E2P2 pathway table (computationally predicted pathway/genome database)

Identifier: LIPASYN-PWY
Synonyms: phospholipase pathway
Pathway class: Fatty Acid and Lipid Degradation; Metabolic Clusters
Evidence in the reference record: computational

Summary (from the reference record of this pathway):
Phospholipases hydrolyze phospholipids, and are ubiquitous in all organisms. In plants, at least four types of phospholipases have been reported including phospholipase A1 (PLA1), phospholipase A2 (PLA2), phospholipase C (PLC), and phospholipase D (PLD). PLAs are directly implicated in the removal of unusual fatty acids from phospholipids for their integration into triacylglycerol. PLAs are also involved in plant signal transduction, such as responding to auxin stimulation of growth, pathogen and elicitor (reviewed in[PMID 15130548]). PLCs hydrolyze phosphotidylinositol 4,5-bisphosphate (PIP2) to inositol 1,4,5-triphosphate and diacylglycerol, and are thus important in secondary messenger pathways[PMID 11377433]. Broad physiological activities have been postulated for PLDs, including plant responses to abscisic acid, ethylene, wounding, pathogen elicitation, seed germination, water loss, and nodulation[PMID 11706190]. PLA1 and PLA2 specifically hydrolyze the sn-1 and sn-2 acyl ester bond of phospholipids, respectively. In addition to PLA, phospholipase B (PLB) sequentially removes both sn-1 and sn-2 acyl groups of phospholipids.

Reactions in order:
1. a 1-phosphatidyl-1D-myo-inositol 4,5-bisphosphate + H2O => a 1,2-diacyl-sn-glycerol + D-myo-inositol (1,4,5)-trisphosphate + H+ (EC 3.1.4.11; 3.1.4.11-RXN)
   enzyme: phosphoinositide phospholipase C, encoded by Zm00026ab013370, Zm00026ab026020, Zm00026ab111590, Zm00026ab231640, Zm00026ab231650, Zm00026ab396540
2. a phosphatidylcholine + H2O => phosphocholine + a 1,2-diacyl-sn-glycerol + H+ (EC 3.1.4.3; PHOSPHOLIPASE-C-RXN)
   enzyme: phospholipase C, encoded by Zm00026ab063380, Zm00026ab064900, Zm00026ab127310, Zm00026ab141160, Zm00026ab169000, Zm00026ab213690, Zm00026ab353420
3. a phosphatidylcholine + H2O => a 1-lysophosphatidylcholine + a fatty acid + H+ (EC 3.1.1.32; PHOSPHOLIPASE-A1-RXN)
   enzyme: phospholipase A1, encoded by Zm00026ab016840, Zm00026ab017530, Zm00026ab023510, Zm00026ab031590, Zm00026ab070670, Zm00026ab091340, Zm00026ab106120, Zm00026ab121580, Zm00026ab142340, Zm00026ab145430, Zm00026ab147290, Zm00026ab148790, Zm00026ab156070, Zm00026ab159410, Zm00026ab159420, Zm00026ab166950, Zm00026ab170900, Zm00026ab174650, Zm00026ab175780, Zm00026ab187730, Zm00026ab198580, Zm00026ab206290, Zm00026ab251720, Zm00026ab263450, Zm00026ab269690, Zm00026ab274490, Zm00026ab288430, Zm00026ab290860, Zm00026ab292340, Zm00026ab299710, Zm00026ab299720, Zm00026ab308770, Zm00026ab317660, Zm00026ab322230, Zm00026ab326760, Zm00026ab333400, Zm00026ab354170, Zm00026ab359070, Zm00026ab362720, Zm00026ab368400, Zm00026ab368410, Zm00026ab393280
4. a phosphatidylcholine + H2O => a 2-lysophosphatidylcholine + a fatty acid + H+ (EC 3.1.1.4; PHOSPHOLIPASE-A2-RXN)
   enzyme: phospholipase A2, encoded by Zm00026ab010960, Zm00026ab011370, Zm00026ab018930, Zm00026ab025080, Zm00026ab031480, Zm00026ab037700, Zm00026ab037710, Zm00026ab037720, Zm00026ab037730, Zm00026ab051040, Zm00026ab051050, Zm00026ab054700, Zm00026ab059870, Zm00026ab096680, Zm00026ab096700, Zm00026ab100930, Zm00026ab110340, Zm00026ab114680, Zm00026ab114780, Zm00026ab114790, Zm00026ab114800, Zm00026ab114810, Zm00026ab136430, Zm00026ab147290, Zm00026ab168200, Zm00026ab187730, Zm00026ab192660, Zm00026ab199540, Zm00026ab202070, Zm00026ab218770, Zm00026ab221210, Zm00026ab227180, Zm00026ab292340, Zm00026ab302980, Zm00026ab317660
5. a phosphatidylcholine + H2O => a phosphatidate + choline + H+ (EC 3.1.4.4; PHOSCHOL-RXN)
   enzyme: phospholipase D, encoded by Zm00026ab001370, Zm00026ab018860, Zm00026ab021340, Zm00026ab097290, Zm00026ab099710, Zm00026ab103960, Zm00026ab122850, Zm00026ab181380, Zm00026ab181390, Zm00026ab232840, Zm00026ab234570, Zm00026ab238590, Zm00026ab278140, Zm00026ab286080, Zm00026ab288840, Zm00026ab325170, Zm00026ab335070, Zm00026ab340090, Zm00026ab343070, Zm00026ab388720, Zm00026ab394660

Genes (107): Zm00026ab013370, Zm00026ab026020, Zm00026ab111590, Zm00026ab231640, Zm00026ab231650, Zm00026ab396540, Zm00026ab063380, Zm00026ab064900, Zm00026ab127310, Zm00026ab141160, Zm00026ab169000, Zm00026ab213690, Zm00026ab353420, Zm00026ab016840, Zm00026ab017530, Zm00026ab023510, Zm00026ab031590, Zm00026ab070670, Zm00026ab091340, Zm00026ab106120, Zm00026ab121580, Zm00026ab142340, Zm00026ab145430, Zm00026ab147290, Zm00026ab148790, Zm00026ab156070, Zm00026ab159410, Zm00026ab159420, Zm00026ab166950, Zm00026ab170900, Zm00026ab174650, Zm00026ab175780, Zm00026ab187730, Zm00026ab198580, Zm00026ab206290, Zm00026ab251720, Zm00026ab263450, Zm00026ab269690, Zm00026ab274490, Zm00026ab288430, Zm00026ab290860, Zm00026ab292340, Zm00026ab299710, Zm00026ab299720, Zm00026ab308770, Zm00026ab317660, Zm00026ab322230, Zm00026ab326760, Zm00026ab333400, Zm00026ab354170, Zm00026ab359070, Zm00026ab362720, Zm00026ab368400, Zm00026ab368410, Zm00026ab393280, Zm00026ab010960, Zm00026ab011370, Zm00026ab018930, Zm00026ab025080, Zm00026ab031480, Zm00026ab037700, Zm00026ab037710, Zm00026ab037720, Zm00026ab037730, Zm00026ab051040, Zm00026ab051050, Zm00026ab054700, Zm00026ab059870, Zm00026ab096680, Zm00026ab096700, Zm00026ab100930, Zm00026ab110340, Zm00026ab114680, Zm00026ab114780, Zm00026ab114790, Zm00026ab114800, Zm00026ab114810, Zm00026ab136430, Zm00026ab168200, Zm00026ab192660, Zm00026ab199540, Zm00026ab202070, Zm00026ab218770, Zm00026ab221210, Zm00026ab227180, Zm00026ab302980, Zm00026ab001370, Zm00026ab018860, Zm00026ab021340, Zm00026ab097290, Zm00026ab099710, Zm00026ab103960, Zm00026ab122850, Zm00026ab181380, Zm00026ab181390, Zm00026ab232840, Zm00026ab234570, Zm00026ab238590, Zm00026ab278140, Zm00026ab286080, Zm00026ab288840, Zm00026ab325170, Zm00026ab335070, Zm00026ab340090, Zm00026ab343070, Zm00026ab388720, Zm00026ab394660
